Thiamine diphosphate biosynthesis in Lipomyces starkeyi NRRL Y-11557

Class: Cofactor biosynthesis. Proteins placed by automatic annotation (unreviewed entries).

Sub-pathway: thiamine diphosphate from thiamine
Step 1 of 1: thiamine diphosphokinase (EC 2.7.6.2). Genes: LIPSTDRAFT_75768 (A0A1E3PVV3)
  thiamine + ATP = thiamine diphosphate + AMP + H(+) [RHEA:11576]

Sub-pathway: thiamine phosphate from 4-amino-2-methyl-5-diphosphomethylpyrimidine and 4-methyl-5-(2-phosphoethyl)-thiazole
Step 1 of 1: thiamine phosphate synthase (EC 2.5.1.3); hydroxyethylthiazole kinase (EC 2.7.1.50). Genes: LIPSTDRAFT_70723 (A0A1E3Q7L5)
  2-(2-carboxy-4-methylthiazol-5-yl)ethyl phosphate + 4-amino-2-methyl-5-(diphosphooxymethyl)pyrimidine + 2 H(+) = thiamine phosphate + CO2 + diphosphate [RHEA:47848]
  4-methyl-5-(2-phosphooxyethyl)-thiazole + 4-amino-2-methyl-5-(diphosphooxymethyl)pyrimidine + H(+) = thiamine phosphate + diphosphate [RHEA:22328]
  2-[(2R,5Z)-2-carboxy-4-methylthiazol-5(2H)-ylidene]ethyl phosphate + 4-amino-2-methyl-5-(diphosphooxymethyl)pyrimidine + 2 H(+) = thiamine phosphate + CO2 + diphosphate [RHEA:47844]
  5-(2-hydroxyethyl)-4-methylthiazole + ATP = 4-methyl-5-(2-phosphooxyethyl)-thiazole + ADP + H(+) [RHEA:24212]

Not placed at a step:
Member. Genes: LIPSTDRAFT_75007 (A0A1E3PXM1)
  N(6)-(pyridoxal phosphate)-L-lysyl-[4-amino-5-hydroxymethyl-2-methylpyrimidine phosphate synthase] + L-histidyl-[4-amino-5-hydroxymethyl-2-methylpyrimidine phosphate synthase] + 2 Fe(3+) + 4 H2O = L-lysyl-[4-amino-5-hydroxymethyl-2-methylpyrimidine phosphate synthase] + (2S)-2-amino-5-hydroxy-4-oxopentanoyl-[4-amino-5-hydroxymethyl-2-methylpyrimidine phosphate synthase] + 4-amino-2-methyl-5-(phosphooxymethyl)pyrimidine + 3-oxopropanoate + 2 Fe(2+) + 2 H(+) [RHEA:65756]
